Riboflavin biosynthesis in Halobellus limi

Class: Cofactor biosynthesis. Proteins placed by automatic annotation (unreviewed entries).

Sub-pathway: 2-hydroxy-3-oxobutyl phosphate from D-ribulose 5-phosphate
Step 1 of 1: 3,4-dihydroxy-2-butanone-4-phosphate synthase (EC 4.1.99.12). Genes: SAMN04488133_1038 (A0A1H5VRC3)
  D-ribulose 5-phosphate = (2S)-2-hydroxy-3-oxobutyl phosphate + formate + H(+) [RHEA:18457]

Sub-pathway: riboflavin from 2-hydroxy-3-oxobutyl phosphate and 5-amino-6-(D-ribitylamino)uracil
Step 1 of 2: 6,7-dimethyl-8-ribityllumazine synthase (EC 2.5.1.78). Genes: ribH (SAMN04488133_2477, A0A1H6ATL0)
  (2S)-2-hydroxy-3-oxobutyl phosphate + 5-amino-6-(D-ribitylamino)uracil = 6,7-dimethyl-8-(1-D-ribityl)lumazine + phosphate + 2 H2O + H(+) [RHEA:26152]

Not placed at a step:
Member: 2,5-diamino-6-(ribosylamino)-4(3H)-pyrimidinone 5'-phosphate reductase (EC 1.1.1.302). Genes: SAMN04488133_0112 (A0A1H5SXZ0)
  2,5-diamino-6-(1-D-ribitylamino)pyrimidin-4(3H)-one 5'-phosphate + NAD(+) = 2,5-diamino-6-(1-D-ribosylamino)pyrimidin-4(3H)-one 5'-phosphate + NADH + H(+) [RHEA:27274]
  2,5-diamino-6-(1-D-ribitylamino)pyrimidin-4(3H)-one 5'-phosphate + NADP(+) = 2,5-diamino-6-(1-D-ribosylamino)pyrimidin-4(3H)-one 5'-phosphate + NADPH + H(+) [RHEA:27278]
